Glycerophospholipid metabolism in Haemonchus contortus
Subsystem of egg_c (haecon-GEM), a genome-scale metabolic model of Haemonchus contortus. It holds 11 reactions and 19 genes.

1. acyl-CoA:sn-glycerol-3-phosphate 1-O-acyltransferase (MAR00579), EC 2.3.1.15
   sn-glycerol-3-phosphate + acyl-CoA pool => CoA + 1-acylglycerol-3P pool  (mitochondria)
   Genes: V3C99_015203 or V3C99_017416

2. acyl-CoA:1-acyl-sn-glycerol-3-phosphate 2-O-acyltransferase (MAR00580), EC 2.3.1.51
   1-acylglycerol-3P pool + acyl-CoA pool => CoA + phosphatidate-CL pool  (mitochondria)
   Genes: V3C99_003853 or V3C99_015392 or V3C99_017043 or V3C99_018559

3. MAR00581, EC 2.7.7.41
   CTP + H+ + phosphatidate-CL pool => CDP-diacylglycerol-CL pool + PPi  (mitochondria)
   Genes: V3C99_009634

4. 1,2-diacyl-sn-glycerol 3-phosphate phosphohydrolase (MAR00598), EC 3.1.3.4
   H2O + phosphatidate-LD-PE pool => 1,2-diacylglycerol-LD-PE pool + Pi  (cytosol)
   Genes: V3C99_010606 or V3C99_012321 or V3C99_014798

5. Acyl-CoA:1-acyl-sn-glycero-3-phosphocholine O-acyltransferase (MAR00632), EC 2.3.1.23
   2-lysolecithin pool + acyl-CoA pool => CoA + PC-LD pool  (cytosol)
   Genes: V3C99_007516

6. phosphatidylethanolamine 2-acylhydrolase (MAR00643), EC 3.1.1.4
   H2O + PE-LD pool => 1-acyl-PE pool + H+ + fatty acid pool  (cytosol)
   Genes: V3C99_002843 or V3C99_013268 or V3C99_013269 or V3C99_017598 or V3C99_018498

7. MAR07597
   alkyl-glycerone-3-phosphate + 2 H+ + NADPH + fatty acid pool => 2-acyl-1-alkyl-sn-glycero-3-phosphate + H2O + NADP+  (cytosol)

8. CTP:ethanolamine-phosphate cytidylyltransferase (MAR00651), EC 2.7.7.14
   CTP + ethanolamine-phosphate + H+ => CDP-ethanolamine + PPi  (cytosol)
   Genes: V3C99_017156

9. 1-Acyl-glycerone-3-phosphate:long-chain-alcohol O-3-phospho-2-oxopropanyltransferase (MAR07594), EC 2.5.1.26
   acylglycerone-phosphate + Hydroxy Alkyl Chain => alkyl-glycerone-3-phosphate + H+ + fatty acid pool  (peroxisome)
   Genes: V3C99_000194

10. plasmanylethanolamine,ferrocytochrome b5:oxygen oxidoreductase (plasmenylethanolamine-forming) (MAR07601), EC 1.14.99.19
   1-alkyl-2-acylglycerophosphoethanolamine + H+ + NADPH + O2 => 2 H2O + NADP+ + O-1-alk-1-enyl-2-acyl-sn-glycero-3-phosphoethanolamine  (cytosol)

11. Cardiolipin Synthase (Homo Sapiens) (MAR00129), EC 2.3.1.21
   PG-CL pool + CDP-diacylglycerol-CL pool => CL pool + CMP + H+  (cytosol)
   Genes: V3C99_015308